Organism: Streptomyces roseirectus. Proteins placed by automatic annotation (unreviewed entries).

Other members. Genes: lspA (IAG44_29830, A0A7H0IKB0)

Pathway: lipoprotein biosynthesis (signal peptide cleavage) (protein modification) in Streptomyces roseirectus.
